Bile acid biosynthesis in Poecilia reticulata

Class: Lipid metabolism. Proteins placed by automatic annotation (unreviewed entries).

Other members. Genes: ENSPREG00000010641.1 (A0A3P9P1W6)
